MapMan bin: Protein biosynthesis > translation elongation > eEF2 mRNA-translocation factor activity > regulatory eEF2 diphthamide-modification > diphthamide biosynthesis chaperone (DPH3)
Species: Secale cereale
Database: MapMan bin assignment (PLAZA 5.0)
Identifier: 17.5.2.2.3
Parent bin: Protein biosynthesis > translation elongation > eEF2 mRNA-translocation factor activity > regulatory eEF2 diphthamide-modification

Genes assigned to this bin (3):
- GWHGASIY028648
- GWHGASIY028081
- GWHGASIY028087
